glutamate removal from folates

Organism: Miscanthus sinensis
Source: MsinensisCyc enzyme list, placed on PMN pathways by enzyme name (computationally predicted pathway/genome database)

Steps:
1. a tetrahydrofolate + n-1 H2O => 5,6,7,8-tetrahydrofolate + n-1 L-glutamate (EC 3.4.19.9; RXN-3741)
   enzyme: Folatepolyglutamate(n), encoded by Misin16G201400, Misin17G200700, Misin17G200800, Misin16G201500, Misin16G201600

Genes (5): Misin16G201400, Misin17G200700, Misin17G200800, Misin16G201500, Misin16G201600

Identifier: PWY-2161B
Pathway class: Folate Biosynthesis
Evidence in the reference record: computational

Summary (from the reference record of this pathway):
General Background Folates are required in a variety of reactions (known as one-carbon metabolism) in both bacterial and mammalian tissues, where they act as carriers of one-carbon units in various oxidation states. These one-carbon units are utilized in the biosynthesis of various cellular components, including glycine, methionine, formylmethionine, thymidylate, pantothenate and purine nucleotides. During folate biosynthesis the enzyme EC 6.3.2.12, dihydrofolate synthase, adds an L-glutamate residue to 7,8-dihydropteroate, resulting in 7,8-dihydrofolate monoglutamate, also known as H2PteGlu1. This molecule in turn is reduced by dihydrofolate reductase to tetrahydropteroyl mono-L-glutamate (tetrahydrofolate, H4PteGlu1, or THF) (see superpathway of tetrahydrofolate biosynthesis and salvage). THF can then be converted to several other folate molecules [PMID 11501996] (see folate transformations I). However, most folate molecules are further modified in cells by successive additions of L-glutamate residues, forming folate polyglutamates (or folylpoly-γ-glutamates) (see folate polyglutamylation). Most of the glutamate residues are added by γ-carboxy-linked polyglutamylation via an amide linkage to the γ-carboxylate group of the folate or folate derivative. Since these isopeptide bonds are different from the more common α-carboxyl-linked amide bonds, they are not hydrolyzed by most peptidases or proteases. About This Pathway As vertebrates are not able to synthesize folate in vivo, they are absolutely dependent on nutritional sources, making folate a vitamin. Food folates exist mainly as the polyglutamylated forms N5-methyl-tetrahydrofolate (N5-methyl-H4PteGlun) and N10-formyl-tetrahydrofolate (N10-formyl-H4PteGlun) [PMID 405403]. In animals, during the absorption of food folates, which are usually polyglutamylated, the folate derivatives are hydrolyzed to a mono-glutamate level prior to transport by the enzyme EC 3.4.19.9, γ-glutamyl hydrolase. The monoglutamylated forms are then metabolized within the enterocyte into N5-methyl-tetrahydropteroyl mono-L-glutamate. This monoglutamyl folate coenzyme is the plasma form of the vitamin [PMID 13906633, 2736319], and is transported to peripheral tissues where it is demethylated by the vitamin B12-dependent EC 2.1.1.13, methionine synthase, to monoglutamyl tetrahydrofolate (H4PteGlu1). γ-Glutamyl hydrolases were characterized from multiple sources, and exhibit either endo- or exopeptidase activity, depending on the organism and tissue of origin [PMID 6547136]. In mammals they are often lysosomal with an acidic pH optimum [PMID 2174100]. The enzyme is often sulfhydryl and zinc dependent [PMID 2867095, 2341911], may be heavily glycosylated [PMID 1150668, 8343522], and has molecular mass between 50 and 150 kDa.
